# RNA degradation - Glycocaulis alkaliphilus
KEGG pathway gak03018
Organism: Glycocaulis alkaliphilus (Prokaryotes > Bacteria > Alphaproteobacteria > Glycocaulis)
Genes are placed on KEGG's reference pathway by orthology. The organism may not use every step.
Only part of this genome's gene assignments is listed here.
Class: Genetic Information Processing > Folding, sorting and degradation

Genes
- X907_0836: polyphosphate kinase [K00937; EC 2.7.4.1]
- X907_2853: polynucleotide phosphorylase/polyadenylase [K00962; EC 2.7.7.8]
- X907_0411: poly polymerase [K00970; EC 2.7.7.19]
- X907_1743: phosphopyruvate hydratase [K01689; EC 4.2.1.11]
- X907_0073: transcription termination factor Rho [K03628]
- X907_1502: host factor-I protein [K03666]
- X907_0140: molecular chaperone DnaK [K04043]
- X907_2235: chaperonin GroEL [K04077; EC 5.6.1.7]
- X907_0010: cold-shock dead-box protein A [K05592; EC 5.6.2.7]
- X907_1938: ribonuclease E [K08300; EC 3.1.26.12]
- X907_0233: putative (di)nucleoside polyphosphate hydrolase [K08311; EC 3.6.1.-]
- X907_2148: ATP-dependent RNA helicase RhlE [K11927; EC 5.6.2.7]
- X907_1401: ribonuclease R [K12573; EC 3.1.13.1]
- X907_1784: ribonuclease J [K12574; EC 3.1.-.-]
- X907_0109: hypothetical protein [K22468; EC 2.7.4.34]
